Beta oxidation of lauroyl-CoA to decanoyl-CoA-CoA

Organism: Bos taurus
Source: Reactome R-BTA-77310; GO: fatty acid beta-oxidation (GO:0006635)

Inferred computationally, by protein orthology, from the curated human pathway; names of forms and residue numbers follow that pathway's proteins.

Parent pathway: mitochondrial fatty acid beta-oxidation of saturated fatty acids

Steps in order:

Reaction 1: lauroyl-CoA+FAD => 2-trans-Dodecenoyl-CoA+FADH2
Inputs: FAD + H+ + LAU-CoA
Outputs: 2-trans-Dodecenoyl-CoA + FADH2
Compartment: mitochondrial matrix
Enzyme or catalyst: ACADL tetramer, acyl-CoA dehydrogenase activity (EC 1.3.99.3)
Where:
  LAU-CoA = lauroyl-CoA(4-)
  2-trans-Dodecenoyl-CoA = trans-dodec-2-enoyl-CoA(4-)
  ACADL tetramer = complex of 4 ACADL
Evidence (PubMed): 1540149, 13295225
Follows, from another pathway: 3-Oxotetradecanoyl-CoA+CoA-SH => Lauroyl-CoA + acetyl-CoA (in Beta oxidation of myristoyl-CoA to lauroyl-CoA)
Next: step 2

Reaction 2: 2E)-dodecenoyl-CoA + H2O => (3S)-3-hydroxydodecanoyl-CoA
Inputs: 2-trans-Dodecenoyl-CoA + H2O
Outputs: (S)-3-hydroxylauroyl-CoA
Compartment: mitochondrial matrix
Enzyme or catalyst: ECHS1 hexamer, enoyl-CoA hydratase activity (active unit: ECHS1) (EC 4.2.1.17)
Where:
  ECHS1 hexamer = complex of 6 ECHS1
Evidence (PubMed): 13295248
Next: step 3

Reaction 3: (S)-3-Hydroxydodecanoyl-CoA+NAD => 3-Oxododecanoyl-CoA+NADH+H
Inputs: NAD + (S)-3-hydroxylauroyl-CoA
Outputs: NADH + H+ + 3-oxolauroyl-CoA
Compartment: mitochondrial matrix
Enzyme or catalyst: HADH dimer, (3S)-3-hydroxyacyl-CoA dehydrogenase (NAD+) activity (EC 1.1.1.35)
Where:
  HADH dimer = complex of 2 Homologues of HADH
  Homologues of HADH = any of A0A3Q1LS03, HADH
Evidence (PubMed): 8687463
Next: step 4
Leads on, in another pathway, to: NADH enters the respiratory chain at Complex I (in Respiratory electron transport)

Reaction 4: 3-oxododecanoyl-CoA + CoA => decanoyl-CoA + acetyl-CoA
Inputs: CoA + 3-oxolauroyl-CoA
Outputs: DEC-CoA + Ac-CoA
Compartment: mitochondrial matrix
Enzyme or catalyst: Trifunctional Protein, acetyl-CoA C-acyltransferase activity (EC 2.3.1.16)
Where:
  CoA = coenzyme A(4-)
  DEC-CoA = decanoyl-CoA(4-)
  Ac-CoA = acetyl-CoA(4-)
  Trifunctional Protein = complex of 2 HADHB, 2 HADHA
Evidence (PubMed): 1550553
Leads on, in another pathway, to: Decanoyl-CoA+FAD => trans-Dec-2-enoyl-CoA+FADH2 (in Beta oxidation of decanoyl-CoA to octanoyl-CoA-CoA)

Genes (6): A0A3Q1LS03, ACADL, ECHS1, HADH, HADHA, HADHB